Protein homeostasis > protein quality control > plastidial Hsp70 chaperone system > chaperone (cpHsc70)
Quercus lobata, MapMan bin assignment (PLAZA 5.0)

Identifier: 19.1.4.1
Parent bin: Protein homeostasis > protein quality control > plastidial Hsp70 chaperone system

Genes assigned to this bin (2):
- CPHSC70-1 (chloroplast heat shock protein 70-1)
- LOC115984127 (stromal 70 kDa heat shock-related protein, chloroplastic-like)
